Organism: Populus alba x Populus glandulosa

Receptors in cell-cell communication lists:
1. Pag.A16G000180.1.v3.1: listed by PlantPhoneDB; from orthologs
2. Pag.A16G000180.2.v3.1: listed by PlantPhoneDB; from orthologs
3. Pag.A16G000180.6.v3.1: listed by PlantPhoneDB; from orthologs
4. Pag.A16G000180.8.v3.1: listed by PlantPhoneDB; from orthologs

Ligand: Pag.B14G000938.1.v3.1